Xylene degradation - Acinetobacter gyllenbergii
KEGG pathway agyl00622
Organism: Acinetobacter gyllenbergii (Prokaryotes > Bacteria > other Gammaproteobacteria > Acinetobacter)
Derived from the reference map by orthology, which does not show that the pathway is active here.
Class: Metabolism > Xenobiotics biodegradation and metabolism

Benzoate degradation, benzoate => catechol / methylbenzoate => methylcatechol (module M00551, complete in this genome)
1) Benzoate => (1R,6S)-1,6-Dihydroxycyclohexa-2,4-diene-1-carboxylate. Benzoate + NADH + H+ + Oxygen <=> (1R,6S)-1,6-Dihydroxycyclohexa-2,4-diene-1-carboxylate + NAD+ (R05621, EC 1.14.12.10). Catalysed by benzoate/toluate 1,2-dioxygenase subunit alpha: benA (FPL18_02690); benzoate/toluate 1,2-dioxygenase subunit beta: benB (FPL18_02695); benzoate/toluate 1,2-dioxygenase reductase component: FPL18_02700.
2) (1R,6S)-1,6-Dihydroxycyclohexa-2,4-diene-1-carboxylate => Catechol. (1R,6S)-1,6-Dihydroxycyclohexa-2,4-diene-1-carboxylate + NAD+ <=> Catechol + NADH + CO2 + H+ (R00813, EC 1.3.1.25). Catalysed by dihydroxycyclohexadiene carboxylate dehydrogenase: FPL18_02705.
3) New starting compound: Toluate => cis-1,2-Dihydroxy-4-methylcyclohexa-3,5-diene-1-carboxylate. Toluate + Oxygen + NADH + H+ <=> cis-1,2-Dihydroxy-4-methylcyclohexa-3,5-diene-1-carboxylate + NAD+ (R05290, EC 1.14.12.-). Catalysed by benzoate/toluate 1,2-dioxygenase subunit alpha: benA; benzoate/toluate 1,2-dioxygenase subunit beta: benB; benzoate/toluate 1,2-dioxygenase reductase component: FPL18_02700.
4) cis-1,2-Dihydroxy-4-methylcyclohexa-3,5-diene-1-carboxylate => 4-Methylcatechol. cis-1,2-Dihydroxy-4-methylcyclohexa-3,5-diene-1-carboxylate + NAD+ <=> 4-Methylcatechol + CO2 + NADH + H+ (R05292, EC 1.3.1.67). Catalysed by dihydroxycyclohexadiene carboxylate dehydrogenase: FPL18_02705.
5) New starting compound: o-Toluate => 1,2-Dihydroxy-6-methylcyclohexa-3,5-dienecarboxylate. o-Toluate + Oxygen + NADH + H+ <=> 1,2-Dihydroxy-6-methylcyclohexa-3,5-dienecarboxylate + NAD+ (R05428, EC 1.14.12.-). Catalysed by benzoate/toluate 1,2-dioxygenase subunit alpha: benA; benzoate/toluate 1,2-dioxygenase subunit beta: benB; benzoate/toluate 1,2-dioxygenase reductase component: FPL18_02700.
6) 1,2-Dihydroxy-6-methylcyclohexa-3,5-dienecarboxylate => 2,3-Dihydroxytoluene. 1,2-Dihydroxy-6-methylcyclohexa-3,5-dienecarboxylate + NAD+ <=> 2,3-Dihydroxytoluene + NADH + CO2 + H+ (R05314, EC 1.3.1.68). Catalysed by dihydroxycyclohexadiene carboxylate dehydrogenase: FPL18_02705.
7) New starting compound: m-Methylbenzoate => 1,6-Dihydroxy-5-methylcyclohexa-2,4-dienecarboxylate. m-Methylbenzoate + NADH + Oxygen + H+ <=> 1,6-Dihydroxy-5-methylcyclohexa-2,4-dienecarboxylate + NAD+ (R05665, EC 1.14.12.-). Catalysed by benzoate/toluate 1,2-dioxygenase subunit alpha: benA; benzoate/toluate 1,2-dioxygenase subunit beta: benB; benzoate/toluate 1,2-dioxygenase reductase component: FPL18_02700.
8) 1,6-Dihydroxy-5-methylcyclohexa-2,4-dienecarboxylate => 2,3-Dihydroxytoluene. 1,6-Dihydroxy-5-methylcyclohexa-2,4-dienecarboxylate + NAD+ <=> 2,3-Dihydroxytoluene + CO2 + NADH + H+ (R05309, EC 1.3.1.-). Catalysed by dihydroxycyclohexadiene carboxylate dehydrogenase: FPL18_02705.

Xylene degradation, xylene => methylbenzoate (module M00537, partly present)
1) p-Xylene => 4-Methylbenzyl alcohol. Reaction R05288. No gene is listed for this step.
2) 4-Methylbenzyl alcohol => p-Tolualdehyde. 4-Methylbenzyl alcohol + NAD+ <=> p-Tolualdehyde + NADH + H+ (R05282, EC 1.1.1.90). Catalysed by aryl-alcohol dehydrogenase: FPL18_15815.
3) p-Tolualdehyde => Toluate. p-Tolualdehyde + NADP+ + H2O <=> Toluate + NADPH + H+ (R05289, EC 1.2.1.28). Catalysed by benzaldehyde dehydrogenase (NAD): FPL18_15810.
4) New starting compound: o-Xylene => 2-Methylbenzyl alcohol. Reaction R05442. No gene is listed for this step.
5) 2-Methylbenzyl alcohol => 2-Methylbenzaldehyde. 2-Methylbenzyl alcohol + NAD+ <=> 2-Methylbenzaldehyde + NADH + H+ (R05348, EC 1.1.1.90). Catalysed by aryl-alcohol dehydrogenase: FPL18_15815.
6) 2-Methylbenzaldehyde => o-Toluate. 2-Methylbenzaldehyde + NADP+ + H2O <=> o-Toluate + NADPH + H+ (R05663, EC 1.2.1.28). Catalysed by benzaldehyde dehydrogenase (NAD): FPL18_15810.
7) New starting compound: m-Xylene => 3-Methylbenzyl alcohol. Reaction R05443. No gene is listed for this step.
8) 3-Methylbenzyl alcohol => 3-Methylbenzaldehyde. 3-Methylbenzyl alcohol + NAD+ <=> 3-Methylbenzaldehyde + NADH + H+ (R05347, EC 1.1.1.90). Catalysed by aryl-alcohol dehydrogenase: FPL18_15815.
9) 3-Methylbenzaldehyde => m-Methylbenzoate. 3-Methylbenzaldehyde + NADP+ + H2O <=> m-Methylbenzoate + NADPH + H+ (R05664, EC 1.2.1.28). Catalysed by benzaldehyde dehydrogenase (NAD): FPL18_15810.

Further reactions
- Toluate => cis-1,2-Dihydroxy-4-methylcyclohexa-3,5-diene-1-carboxylate. Toluate + Oxygen + NADPH + H+ <=> cis-1,2-Dihydroxy-4-methylcyclohexa-3,5-diene-1-carboxylate + NADP+ (R05291, EC 1.14.12.-). Catalysed by benzoate/toluate 1,2-dioxygenase subunit alpha: benA; benzoate/toluate 1,2-dioxygenase subunit beta: benB; benzoate/toluate 1,2-dioxygenase reductase component: FPL18_02700.
- cis-1,2-Dihydroxy-4-methylcyclohexa-3,5-diene-1-carboxylate => 4-Methylcatechol. cis-1,2-Dihydroxy-4-methylcyclohexa-3,5-diene-1-carboxylate + NADP+ <=> 4-Methylcatechol + CO2 + NADPH + H+ (R05293, EC 1.3.1.67). Catalysed by dihydroxycyclohexadiene carboxylate dehydrogenase: FPL18_02705.

Modules complete in this genome
- Benzoate degradation, benzoate => catechol / methylbenzoate => methylcatechol (M00551)
